Organism: Moraxella porci DSM 25326. Proteins placed by automatic annotation (unreviewed entries).

Sub-pathway: sirohydrochlorin from precorrin-2
Step 1 of 1: precorrin-2 dehydrogenase (EC 1.3.1.76). Genes: B0681_05245 (A0A1T0CSU7)
  precorrin-2 + NAD(+) = sirohydrochlorin + NADH + 2 H(+) [RHEA:15613]

Pathway: siroheme biosynthesis (porphyrin-containing compound metabolism) in Moraxella porci DSM 25326.
